Protein lipoylation via endogenous pathway in Pandoraea anapnoica

Class: Protein modification. Proteins placed by automatic annotation (unreviewed entries).

Sub-pathway: protein N(6)-(lipoyl)lysine from octanoyl-[acyl-carrier-protein]
Step 1 of 2: lipoyl(octanoyl) transferase (EC 2.3.1.181). Genes: lipB (PAN31117_00249, A0A5E4ZGJ9)
  octanoyl-[ACP] + L-lysyl-[protein] = N(6)-octanoyl-L-lysyl-[protein] + holo-[ACP] + H(+) [RHEA:17665]
Step 2 of 2: lipoyl synthase (EC 2.8.1.8). Genes: lipA (PAN31117_00250, A0A5E4ZIX1)
  [[Fe-S] cluster scaffold protein carrying a second [4Fe-4S](2+) cluster] + N(6)-octanoyl-L-lysyl-[protein] + 2 oxidized [2Fe-2S]-[ferredoxin] + 2 S-adenosyl-L-methionine + 4 H(+) = [[Fe-S] cluster scaffold protein] + N(6)-[(R)-dihydrolipoyl]-L-lysyl-[protein] + 4 Fe(3+) + 2 hydrogen sulfide + 2 5'-deoxyadenosine + 2 L-methionine + 2 reduced [2Fe-2S]-[ferredoxin] [RHEA:16585]
